A KEGG organism pathway
Organism: Klebsiella terrigena (Prokaryotes > Bacteria > Enterobacteria > Klebsiella)
Projected from a reference pathway through KEGG orthologs, so not all of it need apply to this organism.

[Reactions]
* 3-Hydroxyanthranilate => Cinnavalininate. 2 3-Hydroxyanthranilate + 4 Oxygen <=> Cinnavalininate + 2 Superoxide + 2 Hydrogen peroxide + 2 H+ (R02670, EC 1.11.1.6). Catalysed by catalase: katE_1 (NCTC13098_04193), srpA (NCTC13098_04836).
* Indolepyruvate => Indole-3-acetaldehyde. Indolepyruvate <=> Indole-3-acetaldehyde + CO2 (R01974, EC 4.1.1.74). Catalysed by indolepyruvate decarboxylase: ipdC (NCTC13098_01877).
* Indole-3-acetaldehyde => Indole-3-acetate. Indole-3-acetaldehyde + NAD+ + H2O <=> Indole-3-acetate + NADH + H+ (R02678, EC 1.2.1.3). Catalysed by aldehyde dehydrogenase (NAD+): NCTC13098_01960.
* (Indol-3-yl)acetamide => Indole-3-acetate. (Indol-3-yl)acetamide + H2O <=> Indole-3-acetate + Ammonia (R03096, EC 3.5.1.4). Catalysed by amidase: NCTC13098_02419, mdlY (NCTC13098_05481).
* 3-Indoleacetonitrile => (Indol-3-yl)acetamide. (Indol-3-yl)acetamide <=> 3-Indoleacetonitrile + H2O (R04020, EC 4.2.1.84). Catalysed by nitrile hydratase subunit alpha: nhhA (NCTC13098_02418); nitrile hydratase subunit beta: nthB (NCTC13098_02417).
* 2-Oxoadipate => Glutaryl-CoA. 2-Oxoadipate + CoA + NAD+ <=> Glutaryl-CoA + CO2 + NADH + H+ (R01933, EC 1.2.1.-). Catalysed by dihydrolipoyl dehydrogenase: lpdA (NCTC13098_06164); 2-oxoglutarate dehydrogenase E2 component (dihydrolipoamide succinyltransferase): sucB (NCTC13098_05284).
* Crotonoyl-CoA => (S)-3-Hydroxybutanoyl-CoA. (S)-3-Hydroxybutanoyl-CoA <=> Crotonoyl-CoA + H2O (R03026, EC 4.2.1.17). Catalysed by enoyl-CoA hydratase: echA8 (NCTC13098_04019); 3-hydroxyacyl-CoA dehydrogenase / enoyl-CoA hydratase / 3-hydroxybutyryl-CoA epimerase: fadJ (NCTC13098_01915); 3-hydroxyacyl-CoA dehydrogenase / enoyl-CoA hydratase / 3-hydroxybutyryl-CoA epimerase / enoyl-CoA isomerase: fadB (NCTC13098_06973).
* (S)-3-Hydroxybutanoyl-CoA => Acetoacetyl-CoA. (S)-3-Hydroxybutanoyl-CoA + NAD+ <=> Acetoacetyl-CoA + NADH + H+ (R01975, EC 1.1.1.35). Catalysed by 3-hydroxyacyl-CoA dehydrogenase / enoyl-CoA hydratase / 3-hydroxybutyryl-CoA epimerase: fadJ; 3-hydroxyacyl-CoA dehydrogenase / enoyl-CoA hydratase / 3-hydroxybutyryl-CoA epimerase / enoyl-CoA isomerase: fadB.
* Acetoacetyl-CoA => Acetyl-CoA. 2 Acetyl-CoA <=> CoA + Acetoacetyl-CoA (R00238, EC 2.3.1.9). Catalysed by acetyl-CoA C-acetyltransferase: thlA_2 (NCTC13098_01248).
* 5-Hydroxyindoleacetaldehyde => 5-Hydroxyindoleacetate. 5-Hydroxyindoleacetaldehyde + NAD+ + H2O <=> 5-Hydroxyindoleacetate + H+ + NADH (R04903, EC 1.2.1.3). Catalysed by aldehyde dehydrogenase (NAD+): NCTC13098_01960.

This pathway is Tryptophan metabolism - Klebsiella terrigena.
KEGG pathway rtg00380
Class: Metabolism > Amino acid metabolism
